Tetrahydrofolate biosynthesis in Ascochyta rabiei

Class: Cofactor biosynthesis. Proteins placed by automatic annotation (unreviewed entries).

Sub-pathway: 4-aminobenzoate from chorismate
Step 1 of 2: aminodeoxychorismate synthase (EC 2.6.1.85). Genes: ST47_g7491 (A0A163ASX2)
  chorismate + L-glutamine = 4-amino-4-deoxychorismate + L-glutamate [RHEA:11672]

Sub-pathway: 7,8-dihydrofolate from 2-amino-4-hydroxy-6-hydroxymethyl-7,8-dihydropteridine diphosphate and 4-aminobenzoate
Step 1 of 2: dihydropteroate synthase (EC 2.5.1.15); 2-amino-4-hydroxy-6-hydroxymethyldihydropteridine diphosphokinase (EC 2.7.6.3); dihydroneopterin aldolase (EC 4.1.2.25). Genes: ST47_g610 (A0A163LZB7)
  (7,8-dihydropterin-6-yl)methyl diphosphate + 4-aminobenzoate = 7,8-dihydropteroate + diphosphate [RHEA:19949]
  6-hydroxymethyl-7,8-dihydropterin + ATP = (7,8-dihydropterin-6-yl)methyl diphosphate + AMP + H(+) [RHEA:11412]
  7,8-dihydroneopterin = 6-hydroxymethyl-7,8-dihydropterin + glycolaldehyde [RHEA:10540]

Not placed at a step:
Other members. Genes: ST47_g5326 (A0A163E5N7)
